Phosphatidylethanolamine biosynthesis in Paramesorhizobium leguminum

Class: Phospholipid metabolism. Proteins placed by automatic annotation (unreviewed entries).

Sub-pathway: phosphatidylethanolamine from CDP-diacylglycerol
Step 2 of 2: phosphatidylserine decarboxylase (EC 4.1.1.65). Genes: psd (C7477_107150, A0A318T7P7)
  a 1,2-diacyl-sn-glycero-3-phospho-L-serine + H(+) = a 1,2-diacyl-sn-glycero-3-phosphoethanolamine + CO2 [RHEA:20828]
